Pathway: Pantothenate and CoA biosynthesis - Salmo salar (Atlantic salmon)
KEGG pathway sasa00770
Organism: Salmo salar (Atlantic salmon) (Eukaryotes > Animals > Fishes > other Teleostei)
Projected from a reference pathway through KEGG orthologs, so not all of it need apply to this organism.
Class: Metabolism > Metabolism of cofactors and vitamins

## Coenzyme A biosynthesis, pantothenate => CoA (module M00120, complete in this genome)
1) Pantothenate => D-4'-Phosphopantothenate. ATP + Pantothenate <=> ADP + D-4'-Phosphopantothenate (R03018, EC 2.7.1.33). Catalysed by type II pantothenate kinase: pank1a (106578834), pank1b (106578966), 106589384, 106589938, pank2 (106611469).
2) D-4'-Phosphopantothenate => (R)-4'-Phosphopantothenoyl-L-cysteine. ATP + D-4'-Phosphopantothenate + L-Cysteine <=> AMP + Diphosphate + (R)-4'-Phosphopantothenoyl-L-cysteine (R04230, EC 6.3.2.51). Catalysed by phosphopantothenate---cysteine ligase (ATP): ppcs (100195917).
3) (R)-4'-Phosphopantothenoyl-L-cysteine => Pantetheine 4'-phosphate. (R)-4'-Phosphopantothenoyl-L-cysteine <=> Pantetheine 4'-phosphate + CO2 (R03269, EC 4.1.1.36). Catalysed by phosphopantothenoylcysteine decarboxylase: ppcdc (106584875).
4) Pantetheine 4'-phosphate <=> Dephospho-CoA. ATP + Pantetheine 4'-phosphate <=> Diphosphate + Dephospho-CoA (R03035, EC 2.7.7.3). Catalysed by phosphopantetheine adenylyltransferase / dephospho-CoA kinase: coasy (106579131).
5) Dephospho-CoA => CoA. ATP + Dephospho-CoA <=> ADP + CoA (R00130, EC 2.7.1.24). Catalysed by dephospho-CoA kinase: dcakd (106579128); phosphopantetheine adenylyltransferase / dephospho-CoA kinase: coasy.

## Pyrimidine degradation, uracil => beta-alanine, thymine => 3-aminoisobutanoate (module M00046, complete in this genome)
1) Uracil <=> 5,6-Dihydrouracil. 5,6-Dihydrouracil + NADP+ <=> Uracil + NADPH + H+ (R00978, EC 1.3.1.2). Catalysed by dihydropyrimidine dehydrogenase (NADP+): 106568897, 106578501, dpyd (106598776).
2) 5,6-Dihydrouracil => 3-Ureidopropionate. 5,6-Dihydrouracil + H2O <=> 3-Ureidopropionate (R02269, EC 3.5.2.2). Catalysed by dihydropyrimidinase: dpys (100380817).
3) 3-Ureidopropionate => beta-Alanine. 3-Ureidopropionate + H2O <=> beta-Alanine + CO2 + Ammonia (R00905, EC 3.5.1.6). Catalysed by beta-ureidopropionase: upb1 (100286709).
4) New starting compound: Thymine => (R)-5,6-Dihydrothymine. (R)-5,6-Dihydrothymine + NADP+ <=> Thymine + NADPH + H+ (R01415, EC 1.3.1.2). Catalysed by dihydropyrimidine dehydrogenase (NADP+): 106568897, 106578501, dpyd.
5) (R)-5,6-Dihydrothymine => (R)-3-Ureidoisobutyrate. (R)-5,6-Dihydrothymine + H2O <=> (R)-3-Ureidoisobutyrate (R03055, EC 3.5.2.2). Catalysed by dihydropyrimidinase: dpys.
6) (R)-3-Ureidoisobutyrate => (R)-3-Amino-2-methylpropanoate. (R)-3-Ureidoisobutyrate + H2O <=> (R)-3-Amino-2-methylpropanoate + CO2 + Ammonia (R04666, EC 3.5.1.6). Catalysed by beta-ureidopropionase: upb1.

## Further reactions
- L-Valine <=> 3-Methyl-2-oxobutanoic acid. L-Valine + 2-Oxoglutarate <=> 3-Methyl-2-oxobutanoic acid + L-Glutamate (R01214, EC 2.6.1.42). Catalysed by branched-chain amino acid aminotransferase: bcat1 (100195810), bcat1 (106576140), 106601552, 106609182.
- L-Aspartate => beta-Alanine. L-Aspartate <=> beta-Alanine + CO2 (R00489, EC 4.1.1.11). Catalysed by sulfinoalanine decarboxylase / aspartate 1-decarboxylase: gadl1 (100380811), 106576775, 106594092, 106605019.
- 3-Aminopropanal => beta-Alanine. 3-Aminopropanal + NAD+ + H2O <=> beta-Alanine + NADH + H+ (R00904, EC 1.2.1.3). Catalysed by aldehyde dehydrogenase (NAD+): al3a2 (100195398), aldh3a2 (100286782), ALDH2 (106578507), 106581512, aldh16a1 (106600758), aldh3a2b (106602847), 106605645, 106613311.
- Pantetheine 4'-phosphate <=> Dephospho-CoA. Dephospho-CoA + H2O <=> Pantetheine 4'-phosphate + AMP (R03036, EC 3.6.1.9). Catalysed by ectonucleotide pyrophosphatase/phosphodiesterase family member 1/3: enpp3 (100380852), enpp1 (106571209), 106588363.
- CoA + Apo-[acyl-carrier protein] => Acyl-carrier protein + Adenosine 3',5'-bisphosphate. CoA + Apo-[acyl-carrier protein] <=> Adenosine 3',5'-bisphosphate + Acyl-carrier protein (R01625, EC 2.7.8.-). Catalysed by 4'-phosphopantetheinyl transferase: aasdhppt (106613183).
- Pantetheine => Pantetheine 4'-phosphate. ATP + Pantetheine <=> ADP + Pantetheine 4'-phosphate (R02971, EC 2.7.1.33). Catalysed by type II pantothenate kinase: pank1a, pank1b, 106589384, 106589938, pank2.
- N-((R)-Pantothenoyl)-L-cysteine => (R)-4'-Phosphopantothenoyl-L-cysteine. ATP + N-((R)-Pantothenoyl)-L-cysteine <=> ADP + (R)-4'-Phosphopantothenoyl-L-cysteine (R04391, EC 2.7.1.33). Catalysed by type II pantothenate kinase: pank1a, pank1b, 106589384, 106589938, pank2.

## Modules complete in this genome
- Pyrimidine degradation, uracil => beta-alanine, thymine => 3-aminoisobutanoate (M00046)
- Coenzyme A biosynthesis, pantothenate => CoA (M00120)
